Triacylglycerol biosynthesis in Streptosporangium becharense

Class: Glycerolipid metabolism. Proteins placed by automatic annotation (unreviewed entries).

Member: diacylglycerol O-acyltransferase (EC 2.3.1.20). Genes: F4562_000744 (A0A7W9IBH7), F4562_005666 (A0A7W9IKV5)
  an acyl-CoA + a 1,2-diacyl-sn-glycerol = a triacyl-sn-glycerol + CoA [RHEA:10868]
